XMP biosynthesis via de novo pathway in Ursus maritimus

Class: Purine metabolism. Proteins placed by automatic annotation (unreviewed entries).

Sub-pathway: XMP from IMP
Step 1 of 1: IMP dehydrogenase (EC 1.1.1.205). Genes: IMPDH2 (A0A384D5F2), IMPDH1 (A0A8M1GW59)
  IMP + NAD(+) + H2O = XMP + NADH + H(+) [RHEA:11708]
